Bacterial chemotaxis - Pseudomonas shahriarae
KEGG pathway pshh02030
Organism: Pseudomonas shahriarae (Prokaryotes > Bacteria > other Gammaproteobacteria > Pseudomonas)
Genes are placed on KEGG's reference pathway by orthology. The organism may not use every step.
Class: Cellular Processes > Cell motility

Chemotaxis is the process by which cells sense chemical gradients in their environment and then move towards more favorable conditions. In chemotaxis, events at the receptors control autophosphorylation of the CheA histidine kinase, and the phosphohistidine is the substrate for the response regulator CheY, which catalyzes the transfer of the phosphoryl group to a conserved aspartate. The resulting CheY-P can interact with the switch mechanism in the motor. This interaction causes a change in behavior, such as in direction or speed of rotation of flagella.

[Interactions and regulation (reference wiring, genes placed by orthology)]
HU773_008495 [cheA] activates HU773_008485 [cheY], HU773_008500 [cheB]/HU773_013080 [cheB] and HU773_010415 [cheV]/HU773_020710 [cheV]/HU773_022955 [cheV] by phosphorylation.
HU773_008500 [cheB]/HU773_013080 [cheB] activates and inhibits HU773_001570 [mcp] group (HU773_001570 [mcp], HU773_002605 [mcp], HU773_002610 [mcp], HU773_002945 [mcp], HU773_003805 [mcp], HU773_004340 [mcp], HU773_005015 [mcp], HU773_008915 [mcp], HU773_009010 [mcp], HU773_011165 [mcp], HU773_012165 [mcp], HU773_013165 [mcp], HU773_013345 [mcp], HU773_013485 [mcp], HU773_014560 [mcp], HU773_014975 [mcp], HU773_017045 [mcp], HU773_017390 [mcp], HU773_017400 [mcp], HU773_021020 [mcp], HU773_021130 [mcp], HU773_021665 [mcp], HU773_021835 [mcp], HU773_023270 [mcp], HU773_023815 [mcp], HU773_027290 [mcp]) and HU773_019720 [aer]/HU773_019870 [aer]/HU773_022970 [aer] by demethylation.
HU773_019720 [aer]/HU773_019870 [aer]/HU773_022970 [aer] activates the complex of HU773_008520 [cheW]/HU773_008525 [cheW] + HU773_008495 [cheA].
HU773_001570 [mcp] group activates the complex of HU773_008520 [cheW]/HU773_008525 [cheW] + HU773_008495 [cheA].
HU773_008485 [cheY] acts indirectly on the complex of fliN/HU773_018805 [fliN] + fliM + fliG.
The complex of fliN/HU773_018805 [fliN] + fliM + fliG acts indirectly on the complex of motA/HU773_008505 [motA] + motB/motD.
cheR/HU773_013075 [cheR] activates and inhibits HU773_001570 [mcp] group and HU773_019720 [aer]/HU773_019870 [aer]/HU773_022970 [aer] by methylation.
HU773_008490 [cheZ] inhibits HU773_008485 [cheY] by dephosphorylation.
fliN/HU773_018805 [fliN] inhibits HU773_008485 [cheY] by dephosphorylation.
D-Ribose activates HU773_017775 [rbsB]/HU773_018310 [rbsB].
Dipeptide activates HU773_000100 [dppA] group (HU773_000100 [dppA], HU773_023675 [dppA], HU773_023680 [dppA], HU773_023685 [dppA], HU773_023695 [dppA]).

[Genes]
HU773_001570: methyl-accepting chemotaxis protein [K03406]
HU773_002605: methyl-accepting chemotaxis protein [K03406]
HU773_002610: methyl-accepting chemotaxis protein [K03406]
HU773_002945: methyl-accepting chemotaxis protein [K03406]
HU773_003805: methyl-accepting chemotaxis protein [K03406]
HU773_004340: methyl-accepting chemotaxis protein [K03406]
HU773_005015: PAS domain S-box protein [K03406]
HU773_008915: methyl-accepting chemotaxis protein [K03406]
HU773_009010: methyl-accepting chemotaxis protein [K03406]
HU773_011165: methyl-accepting chemotaxis protein [K03406]
HU773_012165: methyl-accepting chemotaxis protein [K03406]
HU773_013165: methyl-accepting chemotaxis protein [K03406]
HU773_013345: methyl-accepting chemotaxis protein [K03406]
HU773_013485: MCP four helix bundle domain-containing protein [K03406]
HU773_014560: methyl-accepting chemotaxis protein [K03406]
HU773_014975: methyl-accepting chemotaxis protein [K03406]
HU773_017045: methyl-accepting chemotaxis protein [K03406]
HU773_017390: methyl-accepting chemotaxis protein [K03406]
HU773_017400: HAMP domain-containing protein [K03406]
HU773_021020: methyl-accepting chemotaxis protein [K03406]
HU773_021130: PAS domain-containing methyl-accepting chemotaxis protein [K03406]
HU773_021665: methyl-accepting chemotaxis protein [K03406]
HU773_021835: methyl-accepting chemotaxis protein [K03406]
HU773_023270: methyl-accepting chemotaxis protein [K03406]
HU773_023815: methyl-accepting chemotaxis protein [K03406]
HU773_027290: methyl-accepting chemotaxis protein [K03406]
HU773_019720: methyl-accepting chemotaxis protein [K03776]
HU773_019870: methyl-accepting chemotaxis protein [K03776]
HU773_022970: methyl-accepting chemotaxis protein [K03776]
HU773_017775: substrate-binding domain-containing protein [K10439]
HU773_018310: sugar ABC transporter substrate-binding protein [K10439]
HU773_000100: ABC transporter substrate-binding protein [K12368]
HU773_023675: ABC transporter substrate-binding protein [K12368]
HU773_023680: ABC transporter substrate-binding protein [K12368]
HU773_023685: ABC transporter substrate-binding protein [K12368]
HU773_023695: ABC transporter substrate-binding protein [K12368]
HU773_008495: chemotaxis protein CheA [K03407; EC 2.7.13.3]
HU773_008520: chemotaxis protein CheW [K03408]
HU773_008525: chemotaxis protein CheW [K03408]
HU773_008485: chemotaxis response regulator CheY [K03413]
HU773_008490: protein phosphatase CheZ [K03414]
HU773_008500: chemotaxis response regulator protein-glutamate methylesterase [K03412; EC 3.1.1.61, 3.5.1.44]
HU773_013080: chemotaxis protein CheB [K03412; EC 3.1.1.61, 3.5.1.44]
HU773_010415: chemotaxis protein CheV [K03415]
HU773_020710: chemotaxis protein CheV [K03415]
HU773_022955: chemotaxis protein [K03415]
HU773_013075: protein-glutamate O-methyltransferase CheR [K00575; EC 2.1.1.80]
cheR (HU773_020705): protein-glutamate O-methyltransferase CheR [K00575; EC 2.1.1.80]
fliG (HU773_008380): flagellar motor switch protein FliG [K02410]
fliM (HU773_008425): flagellar motor switch protein FliM [K02416]
fliN (HU773_008430): flagellar motor switch protein FliN [K02417]
HU773_018805: FliM/FliN family flagellar motor switch protein [K02417]
motA (HU773_003240): flagellar motor stator protein MotA [K02556]
HU773_008505: flagellar motor protein [K02556]
motB (HU773_003245): flagellar motor protein MotB [K02557]
motD (HU773_008510): flagellar motor protein MotD [K02557]
